L-tyrosine biosynthesis in Talaromyces stipitatus ATCC 10500

Class: Amino-acid biosynthesis. Proteins placed by automatic annotation (unreviewed entries).

Sub-pathway: (4-hydroxyphenyl)pyruvate from prephenate (NADP(+) route)
Step 1 of 1: prephenate dehydrogenase (NADP(+)) (EC 1.3.1.13). Genes: TSTA_037510 (B8M8L8)
  prephenate + NADP(+) = 3-(4-hydroxyphenyl)pyruvate + CO2 + NADPH [RHEA:21640]
